# ZNF229
Organism: Homo sapiens
Evidence: text mining, prediction, high-throughput screens or automatic expansion of pathway diagrams; not curated as such by hand
Identifier: Q9UJW7
Protein name: Zinc finger protein 229

Text-mined or predicted regulation:
Transcription factors without a cited paper, each regulates transcription of ZNF229: FOXA1, TFAP2C [PAZAR, DoRothEA confidence D]

Intercellular roles and location: intracellular